Pathway: Vibrio cholerae infection - Pasteurella canis
KEGG pathway pcai05110
Organism: Pasteurella canis (Prokaryotes > Bacteria > other Gammaproteobacteria > Pasteurella)
Projected from a reference pathway through KEGG orthologs, so not all of it need apply to this organism.
Class: Human Diseases > Infectious disease: bacterial

Cholera toxin (CTX) is one of the main virulence factors of Vibrio cholerae. Once secreted, CTX B-chain (CTXB) binds to ganglioside GM1 on the surface of the host's cells. After binding takes place, the entire CTX complex is carried from plasma membrane (PM) to endoplasmic reticulum (ER). In the ER, the A-chain (CTXA) is recognized by protein disulfide isomerase (PDI), unfolded, and delivered to the membrane where the membrane-associated ER-oxidase, Ero1, oxidizes PDI to release the CTXA into the protein-conducting channel, Sec61. CTXA is then retro-translocated to the cytosol and induces water and electrolyte secretion by increasing cAMP levels via adenylate cyclase (AC) to exert toxicity. Other than CTX, Vibrio cholerae generates several toxins that are perilous to eukaryotic cells. Zonula occludens toxin (ZOT) causes tight junction disruption through protein kinase C-dependent actin polymerization. RTX toxin (RtxA) causes actin depolymerization by covalently cross-linking actin monomers into dimers, trimers, and higher multimers. Vibrio cholerae cytolysin (VCC) is an important pore-forming toxin. The assembly of VCC anion channels in cells cause vacuolization and lysis.

## Genes
- K7G93_000695: hypothetical protein [K10954]
- K7G93_000705: hypothetical protein [K10954]
- K7G93_000715: hypothetical protein [K10954]
- K7G93_000725: hypothetical protein [K10954]
